Phosphatidylserine biosynthesis in Taeniopygia guttata

Class: Phospholipid metabolism. Proteins placed by automatic annotation (unreviewed entries).

Member: L-serine-phosphatidylethanolamine phosphatidyltransferase (EC 2.7.8.29). Genes: PTDSS2 (H0Z8N0)
  a 1,2-diacyl-sn-glycero-3-phosphoethanolamine + L-serine = a 1,2-diacyl-sn-glycero-3-phospho-L-serine + ethanolamine [RHEA:27606]
  1-(1Z-octadecenyl)-2-(5Z,8Z,11Z,14Z- eicosatetraenoyl)-sn-glycero-3-phosphoethanolamine + L-serine = 1-(1Z-octadecenyl)-2-(5Z,8Z,11Z,14Z-eicosatetraenoyl)-sn-glycero-3-phospho-L-serine + ethanolamine [RHEA:41604]
  1-hexadecanoyl-2-(4Z,7Z,10Z,13Z,16Z,19Z-docosahexaenoyl)-sn-glycero-3-phosphoethanolamine + L-serine = 1-hexadecanoyl-2-(4Z,7Z,10Z,13Z,16Z,19Z-docosahexaenoyl)-sn-glycero-3-phosphoserine + ethanolamine [RHEA:41488]
  1-octadecanoyl-2-(4Z,7Z,10Z,13Z,16Z,19Z-docosahexaenoyl)-sn-glycero-3-phosphoethanolamine + L-serine = 1-octadecanoyl-2-(4Z,7Z,10Z,13Z,16Z,19Z-docosahexaenoyl)-sn-glycero-3-phosphoserine + ethanolamine [RHEA:41492]
  1-hexadecanoyl-2-(9Z-octadecenoyl)-sn-glycero-3-phosphoethanolamine + L-serine = 1-hexadecanoyl-2-(9Z-octadecenoyl)-sn-glycero-3-phospho-L-serine + ethanolamine [RHEA:41484]
  1-octadecanoyl-2-(9Z-octadecenoyl)-sn-glycero-3-phosphoethanolamine + L-serine = 1-octadecanoyl-2-(9Z-octadecenoyl)-sn-glycero-3-phospho-L-serine + ethanolamine [RHEA:40795]
  1-(1Z-octadecenyl)-2-(9Z-octadecenoyl)-sn-glycero-3-phosphoethanolamine + L-serine = 1-(1Z-octadecenyl)-2-(9Z-octadecenoyl)-sn-glycero-3-phospho-L-serine + ethanolamine [RHEA:41600]
  1-octadecanoyl-2-(5Z,8Z,11Z,14Z)-eicosatetraenoyl-sn-glycero-3-phosphoethanolamine + L-serine = 1-octadecanoyl-2-(5Z,8Z,11Z,14Z)-eicosatetraenoyl-sn-glycero-3-phosphoserine + ethanolamine [RHEA:41500]
  1-(1Z-octadecenyl)-2-(4Z,7Z,10Z,13Z,16Z,19Z-docosahexaenoyl)-sn-glycero-3-phosphoethanolamine + L-serine = 1-(1Z-octadecenyl)-2-(4Z,7Z,10Z,13Z,16Z,19Z-docosahexaenoyl)-sn-glycero-3-phospho-L-serine + ethanolamine [RHEA:41496]
Member: L-serine-phosphatidylethanolamine phosphatidyltransferase (EC 2.7.8.29). Genes: PTDSS1 (H0ZNZ8)
  a 1,2-diacyl-sn-glycero-3-phosphoethanolamine + L-serine = a 1,2-diacyl-sn-glycero-3-phospho-L-serine + ethanolamine [RHEA:27606]
  a 1,2-diacyl-sn-glycero-3-phosphocholine + L-serine = a 1,2-diacyl-sn-glycero-3-phospho-L-serine + choline [RHEA:45088]
